Organism: Hordeum vulgare
Source: MapMan bin assignment (PLAZA 5.0)

Genes assigned to this bin (3):
- Horvu_MOREX_2H01G011900
- Horvu_MOREX_2H01G302400
- Horvu_MOREX_3H01G509600

MapMan bin: Lipid metabolism > phytosterol biosynthesis > phytosterol glycosylation > UDP-glucose:sterol glucosyltransferase
Identifier: 5.5.3.1
Parent bin: Lipid metabolism > phytosterol biosynthesis > phytosterol glycosylation
